# Nucleotide metabolism > pyrimidines > catabolism > cytidine deaminase

Organism: Aquilegia oxysepala
Source: MapMan bin assignment (PLAZA 5.0)

Genes assigned to this bin (1):
- Aqoxy7G01240

Identifier: 6.2.4.2
Parent bin: Nucleotide metabolism > pyrimidines > catabolism
